A KEGG organism pathway
Organism: Exiguobacterium profundum (Prokaryotes > Bacteria > Bacilli > Exiguobacterium)
Genes are placed on KEGG's reference pathway by orthology. The organism may not use every step.

## Interactions and regulation (reference wiring, genes placed by orthology)
  Key: -> activation, -| inhibition, => induced expression, =| repressed expression, --- binding, -+- dissociation, ..> indirect effect, -/- lost interaction, ... state change.
  OE059_05805 [luxS] is linked to R-THMF (relation type not given)
  OE059_02095 [spo0F] -> spo0A (phosphorylation)
  OE059_10235 [spo0B] -> spo0A (phosphorylation)

## Genes
  OE059_05805: S-ribosylhomocysteine lyase [K07173; EC 4.4.1.21]
  hfq (OE059_08135): RNA chaperone Hfq [K03666]
  trpE (OE059_03105): anthranilate synthase component I [K01657; EC 4.1.3.27]
  OE059_03100: aminodeoxychorismate/anthranilate synthase component II [K01658; EC 4.1.3.27]
  OE059_06540: ABC transporter substrate-binding protein [K02055]
  OE059_06545: ABC transporter permease subunit [K02054]
  OE059_06555: ABC transporter ATP-binding protein [K02052]
  OE059_10580: AMP-binding protein [K01897; EC 6.2.1.3]
  OE059_11235: long-chain-fatty-acid--CoA ligase [K01897; EC 6.2.1.3]
  OE059_14850: AMP-binding protein [K01897; EC 6.2.1.3]
  ribD (OE059_03595): bifunctional diaminohydroxyphosphoribosylaminopyrimidine deaminase/5-amino-6-(5-phosphoribosylamino)uracil reductase RibD [K11752; EC 3.5.4.26, 1.1.1.193]
  OE059_12990: DMT family transporter [K09936]
  OE059_13000: DMT family transporter [K09936]
  OE059_13005: DMT family transporter [K09936]
  OE059_14355: DMT family transporter [K09936]
  OE059_14365: DMT family transporter [K09936]
  OE059_09950: peptide ABC transporter substrate-binding protein [K15580]
  OE059_09965: peptide ABC transporter substrate-binding protein [K15580]
  OE059_09970: peptide ABC transporter substrate-binding protein [K15580]
  OE059_12390: peptide ABC transporter substrate-binding protein [K15580]
  OE059_09945: ABC transporter permease [K15581]
  OE059_09940: ABC transporter permease [K15582]
  OE059_09935: ABC transporter ATP-binding protein [K15583]
  OE059_09930: ABC transporter ATP-binding protein [K10823]
  OE059_07810: ABC transporter permease subunit [K02033]
  OE059_07805: ABC transporter permease subunit [K02034]
  yidC (OE059_15010): membrane protein insertase YidC [K03217]
  OE059_04175: competence protein ComK [K02250]
  OE059_11205: competence protein ComK [K02250]
  secE (OE059_00560): preprotein translocase subunit SecE [K03073]
  secG (OE059_04410): preprotein translocase subunit SecG [K03075]
  secY (OE059_00735): preprotein translocase subunit SecY [K03076]
  yajC (OE059_10165): preprotein translocase subunit YajC [K03210]
  secA (OE059_04190): preprotein translocase subunit SecA [K03070; EC 7.4.2.8]
  secA2 (OE059_04500): accessory Sec system translocase SecA2 [K03070; EC 7.4.2.8]
  ftsY (OE059_09180): signal recognition particle-docking protein FtsY [K03110]
  ffh (OE059_09170): signal recognition particle protein [K03106; EC 3.6.5.4]
  OE059_03960: response regulator transcription factor [K07692]
  OE059_02095: response regulator [K02490]
  OE059_10235: Spo0B domain-containing protein [K06375; EC 2.7.-.-]
  spo0A (OE059_06300): sporulation transcription factor Spo0A [K07699]
  OE059_12770: tetratricopeptide repeat protein [K20480]

Name of this pathway: Quorum sensing - Exiguobacterium profundum
KEGG pathway epf02024
Class: Cellular Processes > Cellular community - prokaryotes
